5-phospho-alpha-D-ribose 1-diphosphate biosynthesis in Sediminibacillus albus

Class: Metabolic intermediate biosynthesis. Proteins placed by automatic annotation (unreviewed entries).

Sub-pathway: 5-phospho-alpha-D-ribose 1-diphosphate from D-ribose 5-phosphate (route I)
Step 1 of 1: ribose-phosphate diphosphokinase (EC 2.7.6.1). Genes: prs (SAMN05216243_1501, A0A1G8YA96), prs (SAMN05216243_0028, A0A1G9D8G0)
  D-ribose 5-phosphate + ATP = 5-phospho-alpha-D-ribose 1-diphosphate + AMP + H(+) [RHEA:15609]

Not placed at a step:
Member: phosphopentomutase (EC 5.4.2.7). Genes: deoB (SAMN05216243_0156, A0A1G8VK49)
  alpha-D-ribose 1-phosphate = D-ribose 5-phosphate [RHEA:18793]
  2-deoxy-alpha-D-ribose 1-phosphate = 2-deoxy-D-ribose 5-phosphate [RHEA:27658]
